One subsystem of EMBL GEMs Nitrobacter winogradskyi Nb 255, a genome-scale metabolic model of Nitrobacter winogradskyi Nb 255: 5 reactions and 2 genes.
The model file names no subsystems; reactions are grouped by the subsystem or pathway that their identifiers have in BiGG, VMH, KEGG or MetaCyc, so a group may be only a fragment of its pathway.

1. Methylglyoxal synthase, EC 4.2.3.3
   Dihydroxyacetone phosphate → Methylglyoxal + Phosphate  (cytosol)
   Genes: none (spontaneous)

2. D-Lactaldehyde:NAD+ 1-oxidoreductase, EC 1.1.1.79
   H+ + Methylglyoxal + NADH → D-Lactaldehyde + NAD+  (cytosol)

3. L-Lactaldehyde:NADP+ 1-oxidoreductase, EC 1.2.1.49
   H+ + Methylglyoxal + NADPH → L-Lactaldehyde + NADP+  (cytosol)

4. Lactoylglutathione lyase, EC 4.4.1.5
   Reduced glutathione + Methylglyoxal → (R)-S-Lactoylglutathione  (cytosol)
   Genes: WP_011314876.1

5. Hydroxyacylglutathione hydrolase, EC 3.1.2.6
   H2O + (R)-S-Lactoylglutathione → Reduced glutathione + H+ + D-Lactate  (cytosol)
   Genes: WP_011316075.1

Genes: WP_011316075.1, WP_011314876.1

Subsystem: Methylglyoxal Metabolism